Organism: Cucumis sativus L.
Source: MapMan bin assignment (PLAZA 5.0)

Subunit alpha (1):
CsaV3_7G027810

Subunit beta (1):
CsaV3_7G008530

MapMan bin: Amino acid metabolism > degradation > branched-chain amino acid > leucine > methylcrotonoyl-CoA carboxylase heterodimer
Identifier: 4.2.7.5.1
Parent bin: Amino acid metabolism > degradation > branched-chain amino acid > leucine
Child terms with annotated genes: Amino acid metabolism > degradation > branched-chain amino acid > leucine > methylcrotonoyl-CoA carboxylase heterodimer > subunit alpha (1); Amino acid metabolism > degradation > branched-chain amino acid > leucine > methylcrotonoyl-CoA carboxylase heterodimer > subunit beta (1)
